Organism: Oryza sativa Kitaake
Source: MapMan bin assignment (PLAZA 5.0)

Genes assigned to this bin (2):
- OsKitaake11g027500
- OsKitaake12g031200

MapMan bin: Phytohormone action > brassinosteroid > biosynthesis > steroid 3-dehydrogenase (CPD)
Identifier: 11.3.1.2
Parent bin: Phytohormone action > brassinosteroid > biosynthesis
